Arachidonic acid metabolism - Aphis gossypii (cotton aphid)
KEGG pathway ags00590
Organism: Aphis gossypii (cotton aphid) (Eukaryotes > Animals > Insects > other Insecta)
Genes are placed on KEGG's reference pathway by orthology. The organism may not use every step.
Class: Metabolism > Lipid metabolism

Reactions:
  Phosphatidylcholine <=> Arachidonate. Phosphatidylcholine + H2O <=> 1-Acyl-sn-glycero-3-phosphocholine + Arachidonate (R01317, EC 3.1.1.4). Catalysed by secretory phospholipase A2: GIIIspla2 (114121615), 114126022, 126550052; phospholipase B1, membrane-associated: 114124501; calcium-independent phospholipase A2: iPLA2-VIA (114132376).
  Prostaglandin F2alpha => 15-Keto-prostaglandin F2alpha. Prostaglandin F2alpha + NAD+ <=> 15-Keto-prostaglandin F2alpha + NADH + H+ (R02683, EC 1.1.1.141). Catalysed by 15-hydroxyprostaglandin dehydrogenase (NAD): 114123627, 114125038, 114125577, 114131059.
  Prostaglandin H2 <=> Prostaglandin E2 (R02265, EC 5.3.99.3). Catalysed by microsomal prostaglandin-E synthase 2: Su(P) (114121931); cytosolic prostaglandin-E synthase: 114121557.
  Prostaglandin E2 => (5Z,13E)-11alpha-Hydroxy-9,15-dioxoprost-5,13-dienoate. Prostaglandin E2 + NAD+ <=> (5Z,13E)-11alpha-Hydroxy-9,15-dioxoprost-5,13-dienoate + NADH + H+ (R02580, EC 1.1.1.141). Catalysed by 15-hydroxyprostaglandin dehydrogenase (NAD): 114123627, 114125038, 114125577, 114131059.
  (5Z,13E)-11alpha-Hydroxy-9,15-dioxoprost-5,13-dienoate => (5Z)-11alpha-Hydroxy-9,15-dioxoprostanoate. (5Z)-11alpha-Hydroxy-9,15-dioxoprostanoate + NAD+ <=> (5Z,13E)-11alpha-Hydroxy-9,15-dioxoprost-5,13-dienoate + NADH + H+ (R04556, EC 1.3.1.48). Catalysed by prostaglandin reductase 1: 114119601.
  (5Z,13E)-11alpha-Hydroxy-9,15-dioxoprost-5,13-dienoate => (5Z)-11alpha-Hydroxy-9,15-dioxoprostanoate. (5Z)-11alpha-Hydroxy-9,15-dioxoprostanoate + NADP+ <=> (5Z,13E)-11alpha-Hydroxy-9,15-dioxoprost-5,13-dienoate + NADPH + H+ (R04557, EC 1.3.1.48). Catalysed by prostaglandin reductase 1: 114119601.
  Prostaglandin E2 => Prostaglandin F2alpha. Prostaglandin F2alpha + NADP+ <=> Prostaglandin E2 + NADPH + H+ (R02581, EC 1.1.1.184, 1.1.1.189). Catalysed by carbonyl reductase 1: 114130898, 114130899, 126548936.
  Prostaglandin H2 <=> Prostaglandin D2 (R02266, EC 5.3.99.2). Catalysed by prostaglandin-H2 D-isomerase / glutathione transferase: 114122094, 114129888.
  15(S)-HPETE => (15S)-15-Hydroxy-5,8,11-cis-13-trans-eicosatetraenoate. 2 Glutathione + 15(S)-HPETE <=> Glutathione disulfide + (15S)-15-Hydroxy-5,8,11-cis-13-trans-eicosatetraenoate + H2O (R07035, EC 1.11.1.12). Catalysed by phospholipid-hydroperoxide glutathione peroxidase: 114123314.
  Leukotriene A4 => Leukotriene B4. Leukotriene A4 + H2O <=> Leukotriene B4 (R03057, EC 3.3.2.6). Catalysed by leukotriene-A4 hydrolase: 114119322.
  Leukotriene B4 => 12-Keto-leukotriene B4. Leukotriene B4 + NAD+ <=> 12-Keto-leukotriene B4 + H+ + NADH (R03863, EC 1.3.1.48). Catalysed by prostaglandin reductase 1: 114119601.
  Leukotriene B4 => 12-Keto-leukotriene B4. Leukotriene B4 + NADP+ <=> 12-Keto-leukotriene B4 + H+ + NADPH (R03864, EC 1.3.1.48). Catalysed by prostaglandin reductase 1: 114119601.
  Leukotriene C4 => Leukotriene D4. Leukotriene C4 + H2O <=> Leukotriene D4 + L-Glutamate (R09875, EC 3.4.19.14). Catalysed by gamma-glutamyltranspeptidase / glutathione hydrolase / leukotriene-C4 hydrolase: 114125484, 114125485, 114125486, 114125492, 114125494, 114128399, 126549156, 126549337, 126549678, 126550664, 126552213.
  5(S)-HPETE => 5(S)-HETE. 2 Glutathione + 5(S)-HPETE <=> Glutathione disulfide + 5(S)-HETE + H2O (R07034, EC 1.11.1.12). Catalysed by phospholipid-hydroperoxide glutathione peroxidase: 114123314.
  12(S)-HPETE => 12(S)-HETE. 2 Glutathione + 12(S)-HPETE <=> Glutathione disulfide + 12(S)-HETE + H2O (R13043, EC 1.11.1.12). Catalysed by phospholipid-hydroperoxide glutathione peroxidase: 114123314.
